Protein glycosylation in Algoriphagus iocasae

Class: Protein modification. Proteins placed by automatic annotation (unreviewed entries).

Other members. Genes: FHS59_000612 (A0A841MHQ6)
